# Cell cycle organisation > cytokinesis > cell-plate formation > SNARE cell-plate vesicle fusion complex > Qc-SNARE component SYP71

Organism: Punica granatum
Source: MapMan bin assignment (PLAZA 5.0)

Genes assigned to this bin (3):
- PGR004G1135
- PGR042G2656
- PGR119G0446

Identifier: 13.4.2.3.3
Parent bin: Cell cycle organisation > cytokinesis > cell-plate formation > SNARE cell-plate vesicle fusion complex
